Pathway: Carbon fixation in photosynthetic organisms - Ezakiella coagulans
KEGG pathway ecou00710
Organism: Ezakiella coagulans (Prokaryotes > Bacteria > other Bacillota > Ezakiella)
The steps and any description are KEGG's general ones. This genome's genes are matched to them by orthology.
Class: Metabolism > Energy metabolism

[Reductive pentose phosphate cycle (Calvin cycle) (module M00165, partly present)]
Step 1: CO2 + D-Ribulose 1,5-bisphosphate => 3-Phospho-D-glycerate. Reaction R00024. No gene is listed for this step.
Step 2: 3-Phospho-D-glycerate => 3-Phospho-D-glyceroyl phosphate. ATP + 3-Phospho-D-glycerate <=> ADP + 3-Phospho-D-glyceroyl phosphate (R01512, EC 2.7.2.3). Catalysed by phosphoglycerate kinase: M1R54_01290.
Step 3: 3-Phospho-D-glyceroyl phosphate => D-Glyceraldehyde 3-phosphate. D-Glyceraldehyde 3-phosphate + Orthophosphate + NAD+ <=> 3-Phospho-D-glyceroyl phosphate + NADH + H+ (R01061, EC 1.2.1.12). Catalysed by glyceraldehyde 3-phosphate dehydrogenase (phosphorylating): gap (M1R54_01295).
Step 4: D-Glyceraldehyde 3-phosphate <=> Glycerone phosphate (R01015, EC 5.3.1.1). Catalysed by triosephosphate isomerase (TIM): tpiA (M1R54_01285).
Step 5: D-Glyceraldehyde 3-phosphate + Glycerone phosphate => D-Fructose 1,6-bisphosphate. D-Fructose 1,6-bisphosphate <=> Glycerone phosphate + D-Glyceraldehyde 3-phosphate (R01068, EC 4.1.2.13). Catalysed by fructose-bisphosphate aldolase, class I: M1R54_06280.
Step 6: D-Fructose 1,6-bisphosphate => D-Fructose 6-phosphate. D-Fructose 1,6-bisphosphate + H2O <=> D-Fructose 6-phosphate + Orthophosphate (R00762, EC 3.1.3.11). Catalysed by fructose-1,6-bisphosphatase II: glpX (M1R54_00375).
Step 7: D-Fructose 6-phosphate + D-Glyceraldehyde 3-phosphate <=> D-Erythrose 4-phosphate + D-Xylulose 5-phosphate (R01067, EC 2.2.1.1). Catalysed by transketolase: tkt (M1R54_08450).
Step 8: D-Erythrose 4-phosphate + Glycerone phosphate => Sedoheptulose 1,7-bisphosphate. Sedoheptulose 1,7-bisphosphate <=> Glycerone phosphate + D-Erythrose 4-phosphate (R01829, EC 4.1.2.13). Catalysed by fructose-bisphosphate aldolase, class I: M1R54_06280.
Step 9: From the product of step 7: D-Erythrose 4-phosphate + D-Fructose 6-phosphate => Sedoheptulose 7-phosphate + D-Glyceraldehyde 3-phosphate. Sedoheptulose 7-phosphate + D-Glyceraldehyde 3-phosphate <=> D-Erythrose 4-phosphate + D-Fructose 6-phosphate (R08575, EC 2.2.1.2). Catalysed by transaldolase: fsa (M1R54_00370).
Step 10: From the product of step 8: Sedoheptulose 1,7-bisphosphate => Sedoheptulose 7-phosphate. Reaction R01845. No gene is listed for this step.
Step 11: Sedoheptulose 7-phosphate + D-Glyceraldehyde 3-phosphate <=> D-Ribose 5-phosphate + D-Xylulose 5-phosphate (R01641, EC 2.2.1.1). Catalysed by transketolase: tkt.
Step 12: D-Ribose 5-phosphate <=> D-Ribulose 5-phosphate (R01056, EC 5.3.1.6). Catalysed by ribose 5-phosphate isomerase B: rpiB (M1R54_02355).
Step 13: From the product of step 11: D-Xylulose 5-phosphate => D-Ribulose 5-phosphate. D-Ribulose 5-phosphate <=> D-Xylulose 5-phosphate (R01529, EC 5.1.3.1). Catalysed by ribulose-phosphate 3-epimerase: rpe (M1R54_09010).
Step 14: D-Ribulose 5-phosphate => D-Ribulose 1,5-bisphosphate. Reaction R01523. No gene is listed for this step.

[Further reactions]
Pyruvate => Phosphoenolpyruvate. ATP + Pyruvate + Orthophosphate <=> AMP + Phosphoenolpyruvate + Diphosphate (R00206, EC 2.7.9.1). Catalysed by pyruvate, orthophosphate dikinase: ppdK (M1R54_01125).
